Lig1
Organism: Rattus norvegicus (translated from human by orthology)
Evidence: text mining, prediction, high-throughput screens or automatic expansion of pathway diagrams; not curated as such by hand
Identifier: A0A8I6A998

Text-mined or predicted regulation:
1. Apex1 (DNA repair nuclease/redox regulator APEX1) induces transcription of Lig1 [ExTRI; PMID 17203305]
2. Transcription factors without a cited paper, each regulates transcription of Lig1: A0A8I5ZMQ8, Ets1, Mitf [PAZAR, DoRothEA confidence D]; A6JCE7, Klf5, Thap1 [ReMap, DoRothEA confidence D]; E2f4 [JASPAR, PAZAR, ReMap, DoRothEA confidence B]; Egr1 [PAZAR, ReMap, DoRothEA confidence B]